Organism: Aromatoleum tolulyticum. Proteins placed by automatic annotation (unreviewed entries).

Sub-pathway: sn-glycerol 3-phosphate from glycerol
Step 1 of 1: glycerol kinase (EC 2.7.1.30). Genes: glpK (SAMN05421829_10885, A0A1N6WV14)
  glycerol + ATP = sn-glycerol 3-phosphate + ADP + H(+) [RHEA:21644]

Pathway: glycerol degradation via glycerol kinase pathway (polyol metabolism) in Aromatoleum tolulyticum.
